phospholipases in Heterosigma akashiwo
Subsystem of 16bestgem Heterosigma akashiwo, a genome-scale metabolic model of Heterosigma akashiwo. It holds 4 reactions and 17 genes.

reaction | equation | compartment | EC | gene rule | PMID
1-phosphatidyl-1D-myo-inositol-4,5-bisphosphate inositoltrisphosphohydrolase | a 1-phosphatidyl-1D-myo-inositol 4,5-bisphosphate + H2O → a 1,2-diacyl-sn-glycerol + D-myo-inositol (1,4,5)-trisphosphate + H+ | cytosol | - | (H_akashiwo_Contig2356_1_1 and H_akashiwo_Contig2356_3_1) or (H_akashiwo_Contig1428_5_1) or (H_akashiwo_Contig41_3_1) | -
N-acylphosphatidylethanolamine-specific phospholipase D | a phosphatidylcholine + H2O → a phosphatidate + choline + H+ | cytosol | - | (H_akashiwo_Contig863_7_1) or (H_akashiwo_Contig356_1_1 and H_akashiwo_Contig411_9_1) | -
Lecithinase A | a phosphatidylcholine + H2O → a 2-lysophosphatidylcholine + a fatty acid + H+ | cytosol | - | (H_akashiwo_Contig1_242_1) or (H_akashiwo_Contig564_11_1) or (H_akashiwo_Contig652_1_1) or (H_akashiwo_Contig210_11_1 and H_akashiwo_Contig210_10_1) or (H_akashiwo_Contig17_33_1 and H_akashiwo_Contig17_35_1) or (H_akashiwo_Contig652_2_1) or (H_akashiwo_Contig17_33_1) or (H_akashiwo_Contig17_35_1) | -
phospholipase C | a phosphatidylcholine + H2O → a 1,2-diacyl-sn-glycerol + phosphocholine + H+ | cytosol | - | (H_akashiwo_Contig1626_5_1) or (H_akashiwo_Contig718_4_1) | -